Oxidative phosphorylation in Roseospirillum parvum

Class: Energy metabolism. Proteins placed by automatic annotation (unreviewed entries).

Member: cytochrome-c oxidase (EC 7.1.1.9). Genes: SAMN05421742_102274 (A0A1G7WP94)
  4 Fe(II)-[cytochrome c] + O2 + 8 H(+)(in) = 4 Fe(III)-[cytochrome c] + 2 H2O + 4 H(+)(out) [RHEA:11436]
Other members. Genes: SAMN05421742_102271 (A0A1G7WP41)
